Glycolysis in Atlantibacter hermannii NBRC 105704

Class: Carbohydrate degradation. Proteins placed by automatic annotation (unreviewed entries).

Sub-pathway: D-glyceraldehyde 3-phosphate and glycerone phosphate from D-glucose
Step 2 of 4: glucose-6-phosphate isomerase (EC 5.3.1.9). Genes: pgi (EH105704_21_00330, H5V774)
  alpha-D-glucose 6-phosphate = beta-D-fructose 6-phosphate [RHEA:11816]
Step 3 of 4: 6-phosphofructokinase (EC 2.7.1.11). Genes: pfkA (EH105704_08_01100, H5V424)
  beta-D-fructose 6-phosphate + ATP = beta-D-fructose 1,6-bisphosphate + ADP + H(+) [RHEA:16109]
Step 4 of 4: fructose-bisphosphate aldolase (EC 4.1.2.13). Genes: fbaA (EH105704_02_03830, H5V046)
  beta-D-fructose 1,6-bisphosphate = D-glyceraldehyde 3-phosphate + dihydroxyacetone phosphate [RHEA:14729]

Sub-pathway: D-glyceraldehyde 3-phosphate from glycerone phosphate
Step 1 of 1: triose-phosphate isomerase (EC 5.3.1.1). Genes: tpiA (EH105704_01_06620, H5UXL9), tpiA (EH105704_08_01180, H5V432)
  D-glyceraldehyde 3-phosphate = dihydroxyacetone phosphate [RHEA:18585]

Sub-pathway: pyruvate from D-glyceraldehyde 3-phosphate
Step 2 of 5: phosphoglycerate kinase (EC 2.7.2.3). Genes: pgk (EH105704_02_03820, H5V045)
  (2R)-3-phosphoglycerate + ATP = (2R)-3-phospho-glyceroyl phosphate + ADP [RHEA:14801]
Step 3 of 5: phosphoglycerate mutase (2,3-diphosphoglycerate-dependent) (EC 5.4.2.11); phosphoglycerate mutase (2,3-diphosphoglycerate-independent) (EC 5.4.2.12). Genes: gpmB (EH105704_02_02440, H5UZQ7), gpmI (EH105704_08_00980, H5V412), gpmA (EH105704_23_00350, H5V7F9)
  (2R)-2-phosphoglycerate = (2R)-3-phosphoglycerate [RHEA:15901]
Step 4 of 5: phosphopyruvate hydratase (EC 4.2.1.11). Genes: eno (EH105704_02_04930, H5V0F7)
  (2R)-2-phosphoglycerate = phosphoenolpyruvate + H2O [RHEA:10164]
Step 5 of 5: pyruvate kinase (EC 2.7.1.40). Genes: pykA (EH105704_01_03470, H5UWQ7), pykF (EH105704_01_00360, H5UYM7)
  pyruvate + ATP = phosphoenolpyruvate + ADP + H(+) [RHEA:18157]
